AGORA2 Lactobacillus casei ERR2221325: Respiration
Organism: Lactobacillus casei ERR2221325
4 reactions and 13 genes.
Reactions are grouped by the subsystem they have in other AGORA2 strains.

reaction | equation | compartment | EC | gene rule | PMID
ATPS4: ATP synthase (four protons for one ATP) | ADP [cytoplasm] + 4 proton [extracellular] + hydrogenphosphate [cytoplasm] → ATP [cytoplasm] + Water [cytoplasm] + 3 proton [cytoplasm] | several | 3.6.3.14 | ERR2221325.contigs.RAST.CDS.2671 and unknown gene and (ERR2221325.contigs.RAST.CDS.2674 or ERR2221325.contigs.RAST.CDS.3240) and ERR2221325.contigs.RAST.CDS.2675 and unknown genes and ERR2221325.contigs.RAST.CDS.2670 and unknown gene and ERR2221325.contigs.RAST.CDS.2672 | -
CYTBD: cytochrome oxidase bd (ubiquinol-8: 2 protons) | 2 proton [cytoplasm] + 0.5 O2 [cytoplasm] + Ubiquinol-8 [cytoplasm] → Water [cytoplasm] + 2 proton [extracellular] + Ubiquinone-8 [cytoplasm] | several | 1.10.3.14 | ((ERR2221325.contigs.RAST.CDS.2395 or ERR2221325.contigs.RAST.CDS.1409) and (ERR2221325.contigs.RAST.CDS.2394 or ERR2221325.contigs.RAST.CDS.1410)) or (ERR2221325.contigs.RAST.CDS.1411 and (ERR2221325.contigs.RAST.CDS.1412 or ERR2221325.contigs.RAST.CDS.216) and unknown genes | -
CYTBD2: cytochrome oxidase bd (menaquinol-8: 2 protons) | 2 proton [cytoplasm] + Menaquinol 8 [cytoplasm] + 0.5 O2 [cytoplasm] → Water [cytoplasm] + 2 proton [extracellular] + Menaquinone 8 [cytoplasm] | several | 1.10.3.12 | ERR2221325.contigs.RAST.CDS.2395 or ERR2221325.contigs.RAST.CDS.1409 or ERR2221325.contigs.RAST.CDS.1410 or ERR2221325.contigs.RAST.CDS.2394 | -
HYD1: hydrogenase (ubiquinone-8: 2 protons) | Hydrogen [cytoplasm] + 2 proton [cytoplasm] + Ubiquinone-8 [cytoplasm] → 2 proton [extracellular] + Ubiquinol-8 [cytoplasm] | several | 1.12.99.6 | (ERR2221325.contigs.RAST.CDS.2395 or ERR2221325.contigs.RAST.CDS.1409) and unknown genes | -